MapMan bin: Coenzyme metabolism > chlorophyll metabolism > chlorophyll biosynthesis
Species: Ceratophyllum demersum
Database: MapMan bin assignment (PLAZA 5.0)
Identifier: 7.13.1
Parent bin: Coenzyme metabolism > chlorophyll metabolism
Child terms with annotated genes: Coenzyme metabolism > chlorophyll metabolism > chlorophyll biosynthesis > magnesium-chelatase complex (5); Coenzyme metabolism > chlorophyll metabolism > chlorophyll biosynthesis > Mg-protoporphyrin IX O-methyltransferase (CHLM) (1); Coenzyme metabolism > chlorophyll metabolism > chlorophyll biosynthesis > Mg-protoporphyrin IX monomethylester cyclase complex (4); Coenzyme metabolism > chlorophyll metabolism > chlorophyll biosynthesis > protochlorophyllide oxidoreductase (POR) activities (9); Coenzyme metabolism > chlorophyll metabolism > chlorophyll biosynthesis > chlorophyll synthase (CHLG) (3); Coenzyme metabolism > chlorophyll metabolism > chlorophyll biosynthesis > chlorophyllide a oxygenase (CAO) (4); Coenzyme metabolism > chlorophyll metabolism > chlorophyll biosynthesis > divinyl chlorophyllide-a 8-vinyl-reductase (DVR) (2); Coenzyme metabolism > chlorophyll metabolism > chlorophyll biosynthesis > de novo phytyl-diphosphate biosynthesis (1)

Coenzyme metabolism > chlorophyll metabolism > chlorophyll biosynthesis > magnesium-chelatase complex (5):
CDE05G3570 CDE05G2234 CDE07G0141 CDE08G0265 CDE04G1206

Coenzyme metabolism > chlorophyll metabolism > chlorophyll biosynthesis > Mg-protoporphyrin IX O-methyltransferase (CHLM) (1):
CDE11G0769

Coenzyme metabolism > chlorophyll metabolism > chlorophyll biosynthesis > Mg-protoporphyrin IX monomethylester cyclase complex (4):
CDE06G1816, CDE02G0342, CDE07G0908, CDE02G2354

Coenzyme metabolism > chlorophyll metabolism > chlorophyll biosynthesis > protochlorophyllide oxidoreductase (POR) activities (9):
- CDE11G0861
- CDE04G1383
- CDE02G0705
- CDE02G3649
- CDE05G3263
- CDE05G3536
- CDE01G0453
- CDE09G0764
- CDE02G0712

Coenzyme metabolism > chlorophyll metabolism > chlorophyll biosynthesis > chlorophyll synthase (CHLG) (3):
- CDE04G1685
- CDE08G0537
- CDE04G2983

Coenzyme metabolism > chlorophyll metabolism > chlorophyll biosynthesis > chlorophyllide a oxygenase (CAO) (4):
- CDE02G4293
- CDE06G1807
- CDE08G1132
- CDE08G1676

Coenzyme metabolism > chlorophyll metabolism > chlorophyll biosynthesis > divinyl chlorophyllide-a 8-vinyl-reductase (DVR) (2):
- CDE02G1591
- CDE11G0693

Coenzyme metabolism > chlorophyll metabolism > chlorophyll biosynthesis > de novo phytyl-diphosphate biosynthesis (1):
CDE04G1563
